A KEGG organism pathway
Organism: Sulfurimonas denitrificans (Prokaryotes > Bacteria > Campylobacterota > Sulfurimonas)
Genes are placed on KEGG's reference pathway by orthology. The organism may not use every step.

[Reaction sequence 1]
1) Oxaloacetate => Phosphoenolpyruvate. ATP + Oxaloacetate <=> ADP + Phosphoenolpyruvate + CO2 (R00341, EC 4.1.1.49). Catalysed by phosphoenolpyruvate carboxykinase (ATP): Suden_1696.
2) Phosphoenolpyruvate <=> 2-Phospho-D-glycerate. 2-Phospho-D-glycerate <=> Phosphoenolpyruvate + H2O (R00658, EC 4.2.1.11). Catalysed by enolase 1/2/3: Suden_2001.
3) 2-Phospho-D-glycerate <=> 3-Phospho-D-glycerate (R01518, EC 5.4.2.12). Catalysed by 2,3-bisphosphoglycerate-independent phosphoglycerate mutase: Suden_1614.
4) 3-Phospho-D-glycerate <=> 3-Phospho-D-glyceroyl phosphate. ATP + 3-Phospho-D-glycerate <=> ADP + 3-Phospho-D-glyceroyl phosphate (R01512, EC 2.7.2.3). Catalysed by phosphoglycerate kinase: Suden_1753.
5) 3-Phospho-D-glyceroyl phosphate <=> D-Glyceraldehyde 3-phosphate. D-Glyceraldehyde 3-phosphate + Orthophosphate + NAD+ <=> 3-Phospho-D-glyceroyl phosphate + NADH + H+ (R01061, EC 1.2.1.12). Catalysed by glyceraldehyde 3-phosphate dehydrogenase (phosphorylating): Suden_1754.
6) D-Glyceraldehyde 3-phosphate <=> Glycerone phosphate (R01015, EC 5.3.1.1). Catalysed by triosephosphate isomerase (TIM): Suden_1752.
7) Glycerone phosphate + D-Glyceraldehyde 3-phosphate <=> D-Fructose 1,6-bisphosphate. D-Fructose 1,6-bisphosphate <=> Glycerone phosphate + D-Glyceraldehyde 3-phosphate (R01068, EC 4.1.2.13). Catalysed by fructose-bisphosphate aldolase, class II: Suden_0509.
8) D-Fructose 1,6-bisphosphate => D-Fructose 6-phosphate. D-Fructose 1,6-bisphosphate + H2O <=> D-Fructose 6-phosphate + Orthophosphate (R00762, EC 3.1.3.11). Catalysed by fructose-1,6-bisphosphatase I: Suden_1063.

[Reaction sequence 2 (genes listed for only part of it)]
1) alpha-D-Glucose => alpha-D-Glucose 6-phosphate. Reaction R01786 or R02189 or R09085. No gene is listed for this step.
2) alpha-D-Glucose 6-phosphate <=> D-Fructose 6-phosphate (R13199, EC 5.3.1.9). Catalysed by glucose-6-phosphate isomerase: Suden_1472.
3) D-Fructose 6-phosphate => D-Fructose 1,6-bisphosphate. ATP + D-Fructose 6-phosphate <=> ADP + D-Fructose 1,6-bisphosphate (R00756, EC 2.7.1.11). Catalysed by 6-phosphofructokinase 1: Suden_0549.
4) D-Fructose 1,6-bisphosphate <=> Glycerone phosphate + D-Glyceraldehyde 3-phosphate. Reaction R01068 (Suden_0509), as in step 7 of reaction sequence 1.
5) Glycerone phosphate <=> D-Glyceraldehyde 3-phosphate. Reaction R01015 (Suden_1752), as in step 6 of reaction sequence 1.
6) D-Glyceraldehyde 3-phosphate <=> 3-Phospho-D-glyceroyl phosphate. Reaction R01061 (Suden_1754), as in step 5 of reaction sequence 1.
7) 3-Phospho-D-glyceroyl phosphate <=> 3-Phospho-D-glycerate. Reaction R01512 (Suden_1753), as in step 4 of reaction sequence 1.
8) 3-Phospho-D-glycerate <=> 2-Phospho-D-glycerate. Reaction R01518 (Suden_1614), as in step 3 of reaction sequence 1.
9) 2-Phospho-D-glycerate <=> Phosphoenolpyruvate. Reaction R00658 (Suden_2001), as in step 2 of reaction sequence 1.
10) Phosphoenolpyruvate => Pyruvate. Reaction R00200. No gene is listed for this step.

[Further reactions]
- Pyruvate <=> Acetyl-CoA. 2 Reduced ferredoxin + Acetyl-CoA + CO2 + 2 H+ <=> 2 Oxidized ferredoxin + Pyruvate + CoA (R01196, EC 1.2.7.1, 1.2.7.11). Catalysed by pyruvate ferredoxin oxidoreductase alpha subunit: Suden_0098; pyruvate ferredoxin oxidoreductase beta subunit: Suden_0099; pyruvate ferredoxin oxidoreductase delta subunit: Suden_0097; 2-oxoglutarate/2-oxoacid ferredoxin oxidoreductase subunit alpha: Suden_1053; 2-oxoglutarate/2-oxoacid ferredoxin oxidoreductase subunit beta: Suden_1054.
- alpha-D-Glucose 6-phosphate <=> beta-D-Glucose 6-phosphate (R02739, EC 5.1.3.15, 5.3.1.9). Catalysed by glucose-6-phosphate 1-epimerase: Suden_2076; glucose-6-phosphate isomerase: Suden_1472.
- alpha-D-Glucose 6-phosphate <=> beta-D-Fructose 6-phosphate (R02740, EC 5.3.1.9). Catalysed by glucose-6-phosphate isomerase: Suden_1472.
- Acetate => Acetyl-CoA. ATP + Acetate + CoA <=> AMP + Diphosphate + Acetyl-CoA (R00235, EC 6.2.1.1). Catalysed by acetyl-CoA synthetase: Suden_1451.
- D-Glucose 1-phosphate <=> alpha-D-Glucose 6-phosphate (R00959, EC 5.4.2.2). Catalysed by phosphomannomutase / phosphoglucomutase: Suden_0623.

[Compounds on the reference map, across all species]
Pyruvate; Acetyl-CoA; D-Glucose; Acetate; Oxaloacetate; Thiamin diphosphate; Phosphoenolpyruvate; Acetaldehyde; D-Fructose 6-phosphate; D-Glucose 1-phosphate; Glycerone phosphate; D-Glyceraldehyde 3-phosphate; (S)-Lactate; 3-Phospho-D-glycerate; beta-D-Glucose; 3-Phospho-D-glyceroyl phosphate; alpha-D-Glucose; D-Fructose 1,6-bisphosphate; Ethanol; 2-Phospho-D-glycerate; alpha-D-Glucose 6-phosphate; 2,3-Bisphospho-D-glycerate; beta-D-Glucose 6-phosphate; Salicin; 2-(alpha-Hydroxyethyl)thiamine diphosphate; Arbutin; Arbutin 6-phosphate; Salicin 6-phosphate; Enzyme N6-(lipoyl)lysine; Enzyme N6-(dihydrolipoyl)lysine; [Dihydrolipoyllysine-residue acetyltransferase] S-acetyldihydrolipoyllysine

This pathway is Glycolysis / Gluconeogenesis - Sulfurimonas denitrificans.
KEGG pathway tdn00010
Class: Metabolism > Carbohydrate metabolism

Glycolysis is the process of converting glucose into pyruvate and generating small amounts of ATP (energy) and NADH (reducing power). It is a central pathway that produces important precursor metabolites: six-carbon compounds of glucose-6P and fructose-6P and three-carbon compounds of glycerone-P, glyceraldehyde-3P, glycerate-3P, phosphoenolpyruvate, and pyruvate. Acetyl-CoA, another important precursor metabolite, is produced by oxidative decarboxylation of pyruvate. When the enzyme genes of this pathway are examined in completely sequenced genomes, the reaction steps of three-carbon compounds from glycerone-P to pyruvate form a conserved core module, which is found in almost all organisms and which sometimes contains operon structures in bacterial genomes. Gluconeogenesis is a synthesis pathway of glucose from noncarbohydrate precursors. It is essentially a reversal of glycolysis with minor variations of alternative paths.

[Modules complete in this genome]
- Gluconeogenesis, oxaloacetate => fructose-6P (M00003)

[Related pathways]
- Citrate cycle (TCA cycle); Pentose phosphate pathway; Starch and sucrose metabolism; Pyruvate metabolism; Propanoate metabolism; Carbon fixation by Calvin cycle
